Pathway: Amino sugar and nucleotide sugar metabolism - Methylophaga thalassica
KEGG pathway mtha00520
Organism: Methylophaga thalassica (Prokaryotes > Bacteria > other Gammaproteobacteria > Methylophaga)
The steps and any description are KEGG's general ones. This genome's genes are matched to them by orthology.
Class: Metabolism > Glycan biosynthesis and metabolism

[UDP-MurNAc biosynthesis, Fru-6P => UDP-MurNAc (module M00995, complete in this genome)]
(1) D-Fructose 6-phosphate => D-Glucosamine 6-phosphate. L-Glutamine + D-Fructose 6-phosphate <=> L-Glutamate + D-Glucosamine 6-phosphate (R00768, EC 2.6.1.16). Catalysed by glutamine---fructose-6-phosphate transaminase (isomerizing): glmS (VSX76_05675).
(2) D-Glucosamine 6-phosphate <=> alpha-D-Glucosamine 1-phosphate. alpha-D-Glucosamine 1-phosphate <=> D-Glucosamine 6-phosphate (R02060, EC 5.4.2.10). Catalysed by phosphoglucosamine mutase: glmM (VSX76_13400).
(3) alpha-D-Glucosamine 1-phosphate => N-Acetyl-alpha-D-glucosamine 1-phosphate. Acetyl-CoA + alpha-D-Glucosamine 1-phosphate <=> CoA + N-Acetyl-alpha-D-glucosamine 1-phosphate (R05332, EC 2.3.1.157). Catalysed by bifunctional UDP-N-acetylglucosamine pyrophosphorylase / glucosamine-1-phosphate N-acetyltransferase: glmU (VSX76_02350).
(4) N-Acetyl-alpha-D-glucosamine 1-phosphate => UDP-N-acetyl-alpha-D-glucosamine. UTP + N-Acetyl-alpha-D-glucosamine 1-phosphate <=> Diphosphate + UDP-N-acetyl-alpha-D-glucosamine (R00416, EC 2.7.7.23). Catalysed by bifunctional UDP-N-acetylglucosamine pyrophosphorylase / glucosamine-1-phosphate N-acetyltransferase: glmU.
(5) UDP-N-acetyl-alpha-D-glucosamine => UDP-N-acetyl-3-(1-carboxyvinyl)-D-glucosamine. Phosphoenolpyruvate + UDP-N-acetyl-alpha-D-glucosamine <=> UDP-N-acetyl-3-(1-carboxyvinyl)-D-glucosamine + Orthophosphate (R00660, EC 2.5.1.7). Catalysed by UDP-N-acetylglucosamine 1-carboxyvinyltransferase: murA (VSX76_15250).
(6) UDP-N-acetyl-3-(1-carboxyvinyl)-D-glucosamine => UDP-N-acetylmuramate. UDP-N-acetylmuramate + NAD+ <=> UDP-N-acetyl-3-(1-carboxyvinyl)-D-glucosamine + NADH + H+ (R03191, EC 1.3.1.98). Catalysed by UDP-N-acetylmuramate dehydrogenase: murB (VSX76_05355). Alternatively: UDP-N-acetylmuramate + NADP+ <=> UDP-N-acetyl-3-(1-carboxyvinyl)-D-glucosamine + NADPH + H+ (R03192, EC 1.3.1.98). Catalysed by UDP-N-acetylmuramate dehydrogenase: murB.

[UDP-MurNAc biosynthesis, anhMurNAc => UDP-MurNAc (module M00996, complete in this genome)]
(1) 1,6-Anhydro-N-acetyl-beta-muramate => N-Acetylmuramic acid 6-phosphate. ATP + 1,6-Anhydro-N-acetyl-beta-muramate + H2O <=> ADP + N-Acetylmuramic acid 6-phosphate (R12755, EC 2.7.1.170). Catalysed by anhydro-N-acetylmuramic acid kinase: VSX76_11975.
(2) N-Acetylmuramic acid 6-phosphate => N-Acetylmuramate. N-Acetylmuramic acid 6-phosphate + H2O <=> N-Acetylmuramate + Orthophosphate (R11785, EC 3.1.3.105). Catalysed by N-acetyl-D-muramate 6-phosphate phosphatase: VSX76_05060.
(3) N-Acetylmuramate => N-Acetylmuramic acid alpha-1-phosphate. N-Acetylmuramate + ATP <=> N-Acetylmuramic acid alpha-1-phosphate + ADP (R11024, EC 2.7.1.221). Catalysed by N-acetylmuramate 1-kinase: VSX76_09695.
(4) N-Acetylmuramic acid alpha-1-phosphate => UDP-N-acetylmuramate. N-Acetylmuramic acid alpha-1-phosphate + UTP <=> UDP-N-acetylmuramate + Diphosphate (R11025, EC 2.7.7.99). Catalysed by N-acetyl-alpha-D-muramate 1-phosphate uridylyltransferase: VSX76_09690.

[UDP-Glc biosynthesis, Glc => UDP-Glc (module M00549, complete in this genome)]
(1) alpha-D-Glucose => alpha-D-Glucose 6-phosphate. ATP + alpha-D-Glucose <=> ADP + alpha-D-Glucose 6-phosphate (R01786, EC 2.7.1.2). Catalysed by glucokinase: glk (VSX76_13730).
(2) alpha-D-Glucose 6-phosphate <=> D-Glucose 1-phosphate. D-Glucose 1-phosphate <=> alpha-D-Glucose 6-phosphate (R00959, EC 5.4.2.2). Catalysed by phosphoglucomutase: pgm (VSX76_00095), VSX76_09710; phosphomannomutase / phosphoglucomutase: VSX76_04360.
(3) D-Glucose 1-phosphate <=> UDP-glucose. UTP + D-Glucose 1-phosphate <=> Diphosphate + UDP-glucose (R00289, EC 2.7.7.9). Catalysed by UTP--glucose-1-phosphate uridylyltransferase: galU (VSX76_06995).

[GDP-Man biosynthesis, Fru-6P => GDP-Man (module M01000, complete in this genome)]
(1) D-Fructose 6-phosphate <=> D-Mannose 6-phosphate. D-Mannose 6-phosphate <=> D-Fructose 6-phosphate (R00772, EC 5.3.1.8). Catalysed by mannose-1-phosphate guanylyltransferase / mannose-6-phosphate isomerase: VSX76_13220.
(2) D-Mannose 6-phosphate <=> D-Mannose 1-phosphate (R01818, EC 5.4.2.8). Catalysed by phosphomannomutase: VSX76_13215; phosphomannomutase / phosphoglucomutase: VSX76_04360.
(3) D-Mannose 1-phosphate <=> GDP-mannose. GTP + D-Mannose 1-phosphate <=> Diphosphate + GDP-mannose (R00885, EC 2.7.7.13). Catalysed by mannose-1-phosphate guanylyltransferase / mannose-6-phosphate isomerase: VSX76_13220.

[Further reactions]
- UDP-glucose => UDP-glucuronate. UDP-glucose + H2O + 2 NAD+ <=> UDP-glucuronate + 2 NADH + 2 H+ (R00286, EC 1.1.1.22). Catalysed by UDPglucose 6-dehydrogenase: VSX76_05680.
- UDP-glucose <=> UDP-alpha-D-galactose (R00291, EC 5.1.3.2). Catalysed by UDP-glucose 4-epimerase: galE (VSX76_04170).
- N-Acetyl-D-glucosamine => N-Acetyl-alpha-D-glucosamine 1-phosphate. N-Acetyl-D-glucosamine + ATP <=> N-Acetyl-alpha-D-glucosamine 1-phosphate + ADP (R08968, EC 2.7.1.162, 2.7.1.-). Catalysed by N-acetylmuramate 1-kinase: VSX76_09695.
- Chitobiose => N-Acetyl-D-glucosamine. Chitobiose + H2O <=> 2 N-Acetyl-D-glucosamine (R00022, EC 3.2.1.52). Catalysed by beta-N-acetylhexosaminidase: nagZ (VSX76_07735).
- alpha-D-Glucose 6-phosphate <=> beta-D-Fructose 6-phosphate (R02740, EC 5.3.1.9). Catalysed by glucose-6-phosphate isomerase: pgi (VSX76_00100), pgi (VSX76_12005).
- alpha-D-Glucose 6-phosphate <=> D-Fructose 6-phosphate (R13199, EC 5.3.1.9). Catalysed by glucose-6-phosphate isomerase: pgi.
- D-Glucose 1-phosphate <=> ADP-glucose. ATP + D-Glucose 1-phosphate <=> Diphosphate + ADP-glucose (R00948, EC 2.7.7.27). Catalysed by glucose-1-phosphate adenylyltransferase: glgC (VSX76_11995).
- D-Glucose 1-phosphate <=> CDP-glucose. CTP + D-Glucose 1-phosphate <=> Diphosphate + CDP-glucose (R00956, EC 2.7.7.33). Catalysed by glucose-1-phosphate cytidylyltransferase: rfbF (VSX76_04475).
- D-Glucose 1-phosphate => dTDP-glucose. dTTP + D-Glucose 1-phosphate <=> Diphosphate + dTDP-glucose (R02328, EC 2.7.7.24). Catalysed by glucose-1-phosphate thymidylyltransferase: rfbA (VSX76_05655).
- D-Mannose => D-Mannose 6-phosphate. Protein N(pi)-phospho-L-histidine + D-Mannose <=> Protein histidine + D-Mannose 6-phosphate (R02630, EC 2.7.1.191). Catalysed by mannose PTS system EIIA component: VSX76_15575.
- D-Fructose => D-Fructose 6-phosphate. ATP + D-Fructose <=> ADP + D-Fructose 6-phosphate (R00760, EC 2.7.1.4). Catalysed by fructokinase: VSX76_08185.

[Modules complete in this genome]
- UDP-Glc biosynthesis, Glc => UDP-Glc (M00549)
- UDP-GlcNAc biosynthesis, prokaryotes, Fru-6P => UDP-GlcNAc (M00909)
- UDP-MurNAc biosynthesis, Fru-6P => UDP-MurNAc (M00995)
- UDP-MurNAc biosynthesis, anhMurNAc => UDP-MurNAc (M00996)
- GDP-Man biosynthesis, Fru-6P => GDP-Man (M01000)
